# Dorso-ventral axis formation - Salvelinus fontinalis (brook trout)
KEGG pathway sfon04320
Organism: Salvelinus fontinalis (brook trout) (Eukaryotes > Animals > Fishes > other Teleostei)
Projected from a reference pathway through KEGG orthologs, so not all of it need apply to this organism.
Class: Organismal Systems > Development and regeneration

Interactions and regulation (reference wiring, genes placed by orthology)
kras/zgc:55558/129866877 [KRAS] activates 129842811 [BRAF]/129842814 [BRAF].
129842811 [BRAF]/129842814 [BRAF] phosphorylates map2k1.
map2k1 phosphorylates 129853034 [ERK] group (129853034 [ERK], 129855562 [ERK], 129855696 [ERK], 129868193 [ERK]).
129853034 [ERK] group phosphorylates 129822114 [ETS1]/129831878 [ETS1]/129868157 [ETS1].
129853034 [ERK] group inhibits etv7/129838314 [ETV6_7]/129864991 [ETV6_7].

Genes
piwil1 (129853328): aubergine [K02156]
129853451: aubergine [K02156]
fmn2a (129836415): formin 2 [K02184]
129842185: formin 2 [K02184]
129822114: protein c-ets-1-B isoform X1 [K02678]
129831878: protein c-ets-1-B isoform X1 [K02678]
129868157: protein c-ets-1-B-like [K02678]
etv7 (129829433): (RefSeq) transcription factor ETV7 [K03211]
129838314: transcription factor ETV6-like isoform X1 [K03211]
129864991: transcription factor ETV6-like isoform X1 [K03211]
129813767: epidermal growth factor receptor-like [K04361; EC 2.7.10.1]
129823074: melanoma receptor tyrosine-protein kinase-like [K04361; EC 2.7.10.1]
129824193: epidermal growth factor receptor-like isoform X1 [K04361; EC 2.7.10.1]
129859179: melanoma receptor tyrosine-protein kinase-like [K04361; EC 2.7.10.1]
129842811: serine/threonine-protein kinase B-raf-like isoform X1 [K04365; EC 2.7.11.1]
129842814: serine/threonine-protein kinase B-raf-like isoform X1 [K04365; EC 2.7.11.1]
map2k1 (129856884): (RefSeq) dual specificity mitogen-activated protein kinase kinase 1 isoform X1 [K04368; EC 2.7.12.2]
129853034: mitogen-activated protein kinase 1 [K04371; EC 2.7.11.24]
129855562: mitogen-activated protein kinase 1-like [K04371; EC 2.7.11.24]
129855696: mitogen-activated protein kinase 1-like [K04371; EC 2.7.11.24]
129868193: mitogen-activated protein kinase 1-like [K04371; EC 2.7.11.24]
zgc:55558 (129831975): GTPase KRas [K07827]
kras (129862326): GTPase KRas [K07827]
129866877: GTPase KRas [K07827]
notch2 (129810708): Notch 2 [K20994]
129855105: Notch 2 [K20994]
129833141: neurogenic locus notch homolog protein 1-like [K20995]
